AGORA2 Streptomyces massiliensis AP10: Sulfur metabolism
Organism: Streptomyces massiliensis AP10
6 reactions and 14 genes.

- 3 Oxidized ferredoxin + 3 H2O + Hydrogen sulfide ⇌ 3 Reduced ferredoxin + 2 H+ + Sulfite in the cytosol. Sulfite reductase (ferredoxin) (EC 1.8.7.1), encoded by Streptomyces_massiliensis_AP10.RAST.CDS.6282.
- ATP + GTP + H2O + sulfate → 5-adenylyl sulfate(2-) + GDP + phosphate + Diphosphate in the cytosol. Sulfate adenyltransferase (EC 2.7.7.4), encoded by (Streptomyces_massiliensis_AP10.RAST.CDS.6277 or Streptomyces_massiliensis_AP10.RAST.CDS.6276) and Streptomyces_massiliensis_AP10.RAST.CDS.6278.
- 2-Oxoglutarate + O2 + Taurine → Aminoacetaldehyde + CO2 + H+ + Sulfite + Succinate in the cytosol. Taurine dioxygenase (EC 1.14.11.17), encoded by Streptomyces_massiliensis_AP10.RAST.CDS.4567 or Streptomyces_massiliensis_AP10.RAST.CDS.6271 or Streptomyces_massiliensis_AP10.RAST.CDS.3524.
- Reduced FMN + O2 + Taurine → Aminoacetaldehyde + FMN + H2O + H+ + Sulfite in the cytosol. FMN-dependent monooxygenase taurine, encoded by Streptomyces_massiliensis_AP10.RAST.CDS.3566 or Streptomyces_massiliensis_AP10.RAST.CDS.3521.
- H2O + Phosphoadenosine phosphosulfate + Reduced thioredoxin → AMP + 2 H+ + phosphate + Sulfite + Oxidized thioredoxin in the cytosol. AMP,sulfite:thioredoxin-disulfide oxidoreductase(adenosine-5-phosphosulfate-forming) (EC 1.8.4.10), encoded by Streptomyces_massiliensis_AP10.RAST.CDS.6280 and Streptomyces_massiliensis_AP10.RAST.CDS.6280.
- H+ + NADPH + Oxidized thioredoxin ⇌ NADP+ + Reduced thioredoxin in the cytosol. Thioredoxin reductase (EC 1.8.1.9), encoded by Streptomyces_massiliensis_AP10.RAST.CDS.6415 or Streptomyces_massiliensis_AP10.RAST.CDS.6235 or Streptomyces_massiliensis_AP10.RAST.CDS.3309 or Streptomyces_massiliensis_AP10.RAST.CDS.5740.